Target: Commd9
Organism: Mus musculus (translated from human by orthology)
Evidence: text mining, prediction, high-throughput screens or automatic expansion of pathway diagrams; not curated as such by hand
Identifier: Q8K2Q0
Protein name: COMM domain-containing protein 9

Text-mined or predicted regulation:
- Transcription factors without a cited paper, each regulates transcription of Commd9: Atf3, Ep300, Nfe2, Usf1, Usf2, Yy1 [ENCODE-proximal]; Cebpa, Ets1, Fos, Spi1, Stat1 [PAZAR, DoRothEA confidence D]; Mitf [HOCOMOCO, JASPAR, PAZAR, ReMap, DoRothEA confidence B]